Organism: Amborella trichopoda
Source: MapMan bin assignment (PLAZA 5.0)

Large ribosomal subunit proteome (33):
ATR0012G045, ATR0057G012, ATR0068G065, ATR0307G084, ATR0564G295, ATR0564G309, ATR0580G184, ATR0584G171, ATR0594G228, ATR0618G343, ATR0629G117, ATR0660G011, ATR0661G283, ATR0661G353, ATR0665G259, ATR0665G652, ATR0681G323, ATR0681G389, ATR0693G394, ATR0705G215, ATR0706G196, ATR0723G078, ATR0730G052, ATR0737G004, ATR0739G148,
ATR0749G086, ATR0751G011, ATR0752G124, ATR0787G203, ATR0796G018, ATR0796G060, ATR0796G339, ATR1098G090

Small ribosomal subunit proteome (11):
ATR1096G006, ATR0787G085, ATR0626G012, ATR0573G002, ATR0626G376, ATR0684G219, ATR0584G049, ATR0752G228, ATR0680G220, ATR0660G006, ATR0681G105

Proteins (3):
ATR0752G205, ATR0782G096, ATR0618G438

MapMan bin: Protein biosynthesis > organelle machinery > mitochondrial ribosome
Identifier: 17.7.1
Parent bin: Protein biosynthesis > organelle machinery
Child terms with annotated genes: Protein biosynthesis > organelle machinery > mitochondrial ribosome > large ribosomal subunit proteome (33); Protein biosynthesis > organelle machinery > mitochondrial ribosome > small ribosomal subunit proteome (11); Protein biosynthesis > organelle machinery > mitochondrial ribosome > mitochondrial ribosome-associated proteins (3)
